A KEGG organism pathway
Organism: Papio anubis (olive baboon) (Eukaryotes > Animals > Mammals > Primates)
Projected from a reference pathway through KEGG orthologs, so not all of it need apply to this organism.

## Interactions and regulation (reference wiring, genes placed by orthology)
  Key: -> activation, -| inhibition, => induced expression, =| repressed expression, --- binding, -+- dissociation, ..> indirect effect, -/- lost interaction, ... state change.
  FABP2 --- Fatty acid
  FABP1 --- Fatty acid

## Genes
  ACAT2 (101001737): acetyl-CoA acetyltransferase, cytosolic isoform X1 [K00626; EC 2.3.1.9]
  ACAT1 (101019371): acetyl-CoA acetyltransferase, mitochondrial [K00626; EC 2.3.1.9]
  PLA2G12B (101002262): group XIIB secretory phospholipase A2-like protein isoform X1 [K01047; EC 3.1.1.4]
  PLA2G1B (101005538): phospholipase A2 [K01047; EC 3.1.1.4]
  101005611: LOW QUALITY PROTEIN: group XIIA secretory phospholipase A2 [K01047; EC 3.1.1.4]
  PLA2G3 (101014682): group 3 secretory phospholipase A2 [K01047; EC 3.1.1.4]
  101018374: group IIE secretory phospholipase A2 [K01047; EC 3.1.1.4]
  101018730: phospholipase A2, membrane associated [K01047; EC 3.1.1.4]
  PLA2G5 (101019782): calcium-dependent phospholipase A2 isoform X4 [K01047; EC 3.1.1.4]
  PLA2G2D (101020610): group IID secretory phospholipase A2 isoform X1 [K01047; EC 3.1.1.4]
  PLA2G2F (101020960): group IIF secretory phospholipase A2 isoform X1 [K01047; EC 3.1.1.4]
  PLA2G10 (101023620): group 10 secretory phospholipase A2 [K01047; EC 3.1.1.4]
  PLA2G2C (101025897): putative inactive group IIC secretory phospholipase A2 [K01047; EC 3.1.1.4]
  PLA2G12A (103884566): group XIIA secretory phospholipase A2 [K01047; EC 3.1.1.4]
  PLA2G2E (116273707): group IIE secretory phospholipase A2 [K01047; EC 3.1.1.4]
  PLA2G2A (116274429): phospholipase A2, membrane associated [K01047; EC 3.1.1.4]
  PLPP3 (101007017): phospholipid phosphatase 3 [K01080; EC 3.1.3.4, 3.1.3.113, 3.1.3.114, 3.1.3.115]
  101025279: phospholipid phosphatase 1 [K01080; EC 3.1.3.4, 3.1.3.113, 3.1.3.114, 3.1.3.115]
  116274895: phospholipid phosphatase 1-like isoform X1 [K01080; EC 3.1.3.4, 3.1.3.113, 3.1.3.114, 3.1.3.115]
  116274897: phospholipid phosphatase 1 isoform X1 [K01080; EC 3.1.3.4, 3.1.3.113, 3.1.3.114, 3.1.3.115]
  ABCA1 (100997056): ATP-binding cassette, subfamily A (ABC1), member 1 [K05641]
  ABCG5 (101016850): ATP-binding cassette, subfamily G (WHITE), member 5 (sterolin 1) [K05683]
  ABCG8 (101011017): ATP-binding cassette, subfamily G (WHITE), member 8 (sterolin 2) [K05684]
  CD36 (101019590): platelet glycoprotein 4 [K06259]
  SLC27A1 (101001163): solute carrier family 27 (fatty acid transporter), member 1/4 [K08745; EC 6.2.1.-]
  SLC27A4 (101002894): solute carrier family 27 (fatty acid transporter), member 1/4 [K08745; EC 6.2.1.-]
  FABP1 (101005203): fatty acid-binding protein 1, liver [K08750]
  FABP2 (101020432): fatty acid-binding protein 2, intestinal [K08751]
  APOA1 (100126737): apolipoprotein A-I precursor [K08757]
  APOA4 (100126709): apolipoprotein A-IV [K08760]
  DGAT1 (101020467): diacylglycerol O-acyltransferase 1 [K11155; EC 2.3.1.20, 2.3.1.75, 2.3.1.76]
  DGAT2 (101004164): diacylglycerol O-acyltransferase 2 isoform X3 [K11160; EC 2.3.1.20, 2.3.1.75]
  CEL (101009318): LOW QUALITY PROTEIN: bile salt-activated lipase [K12298; EC 3.1.1.3, 3.1.1.13]
  AGPAT2 (101023337): 1-acyl-sn-glycerol-3-phosphate acyltransferase beta [K13509; EC 2.3.1.51]
  SCARB1 (101019088): scavenger receptor class B member 1 isoform X2 [K13885]
  101010627: pancreatic triacylglycerol lipase [K14073; EC 3.1.1.3]
  PNLIPRP1 (101012634): inactive pancreatic lipase-related protein 1 [K14074; EC 3.1.1.3]
  101010994: pancreatic lipase-related protein 2 [K14075; EC 3.1.1.3]
  LIPF (101019069): gastric triacylglycerol lipase [K14452; EC 3.1.1.3]
  GOT2 (101018077): aspartate aminotransferase, mitochondrial [K14455; EC 2.6.1.1]
  MOGAT3 (101021825): 2-acylglycerol O-acyltransferase 3 [K14456; EC 2.3.1.20, 2.3.1.22]
  MOGAT2 (101003810): 2-acylglycerol O-acyltransferase 2 [K14457; EC 2.3.1.22]
  CLPS (101022425): colipase [K14460]
  NPC1L1 (101007992): Niemann-Pick C1-like protein 1 [K14461]
  APOB (101024734): apolipoprotein B-100 [K14462]
  MTTP (101019974): microsomal triglyceride transfer protein large subunit [K14463]

Name of this pathway: Fat digestion and absorption - Papio anubis (olive baboon)
KEGG pathway panu04975
Class: Organismal Systems > Digestive system
